Pyruvate fermentation to lactate in Treponema rectale

Class: Fermentation. Proteins placed by automatic annotation (unreviewed entries).

Sub-pathway: (S)-lactate from pyruvate
Step 1 of 1: L-lactate dehydrogenase (EC 1.1.1.27). Genes: ldh (HNP77_000491, A0A840S8Z8)
  (S)-lactate + NAD(+) = pyruvate + NADH + H(+) [RHEA:23444]
